# Nicotinate and nicotinamide metabolism - Frondihabitans sp. PAMC 28766
KEGG pathway frp00760
Organism: Frondihabitans sp. PAMC 28766 (Prokaryotes > Bacteria > Actinomycetota > Frondihabitans)
Derived from the reference map by orthology, which does not show that the pathway is active here.
Class: Metabolism > Metabolism of cofactors and vitamins

[NAD biosynthesis, aspartate => quinolinate => NAD (module M00115, complete in this genome)]
(1) L-Aspartate => Iminoaspartate. L-Aspartate + Oxygen <=> Iminoaspartate + Hydrogen peroxide (R00481, EC 1.4.3.16). Catalysed by L-aspartate oxidase: AX769_20140.
(2) Iminoaspartate => Quinolinate. Quinolinate + 2 H2O + Orthophosphate <=> Iminoaspartate + Glycerone phosphate (R04292, EC 2.5.1.72). Catalysed by quinolinate synthase: AX769_20145.
(3) Quinolinate => Nicotinate D-ribonucleotide. Nicotinate D-ribonucleotide + Diphosphate + CO2 <=> Quinolinate + 5-Phospho-alpha-D-ribose 1-diphosphate (R03348, EC 2.4.2.19). Catalysed by nicotinate-nucleotide pyrophosphorylase (carboxylating): AX769_20135.
(4) Nicotinate D-ribonucleotide <=> Deamino-NAD+. ATP + Nicotinate D-ribonucleotide <=> Diphosphate + Deamino-NAD+ (R03005, EC 2.7.7.18). Catalysed by nicotinate-nucleotide adenylyltransferase: AX769_10235.
(5) Deamino-NAD+ => NAD+. ATP + Deamino-NAD+ + Ammonia <=> AMP + Diphosphate + NAD+ (R00189, EC 6.3.1.5). Catalysed by NAD+ synthase: AX769_15765. Alternatively: ATP + Deamino-NAD+ + L-Glutamine + H2O <=> AMP + Diphosphate + NAD+ + L-Glutamate (R00257, EC 6.3.5.1). Catalysed by NAD+ synthase (glutamine-hydrolysing): AX769_13475.

[Further reactions]
  Succinate semialdehyde => Succinate. Succinate semialdehyde + NAD+ + H2O <=> Succinate + NADH + H+ (R00713, EC 1.2.1.16). Catalysed by succinate-semialdehyde dehydrogenase / glutarate-semialdehyde dehydrogenase: AX769_13580, AX769_20530, AX769_21555.
  Succinate semialdehyde => Succinate. Succinate semialdehyde + NADP+ + H2O <=> Succinate + NADPH + H+ (R00714, EC 1.2.1.16, 1.2.1.79). Catalysed by succinate-semialdehyde dehydrogenase / glutarate-semialdehyde dehydrogenase: AX769_13580, AX769_20530, AX769_21555.
  Nicotinate D-ribonucleotide <=> Nicotinate. Nicotinate D-ribonucleotide + Diphosphate + ADP + Orthophosphate <=> Nicotinate + 5-Phospho-alpha-D-ribose 1-diphosphate + ATP + H2O + H+ (R01724, EC 6.3.4.21). Catalysed by nicotinate phosphoribosyltransferase: AX769_09385.
  Nicotinate D-ribonucleotide => Nicotinate D-ribonucleoside. Nicotinate D-ribonucleotide + H2O <=> Nicotinate D-ribonucleoside + Orthophosphate (R03346, EC 3.1.3.5). Catalysed by 5'-nucleotidase: AX769_02295.
  Nicotinate D-ribonucleoside <=> Nicotinate. Nicotinate D-ribonucleoside + Orthophosphate <=> Nicotinate + alpha-D-Ribose 1-phosphate + H+ (R02295, EC 2.4.2.1). Catalysed by purine-nucleoside phosphorylase: AX769_18270.
  Deamino-NAD+ => Nicotinate D-ribonucleotide. Deamino-NAD+ + H2O <=> AMP + Nicotinate D-ribonucleotide (R03004, EC 3.6.1.22). Catalysed by NAD+ diphosphatase: AX769_09200.
  Nicotinamide => Nicotinate. Nicotinamide + H2O <=> Nicotinate + Ammonia (R01268, EC 3.5.1.19). Catalysed by nicotinamidase/pyrazinamidase: AX769_18440.
  NAD+ => Nicotinamide D-ribonucleotide. NAD+ + H2O <=> AMP + Nicotinamide D-ribonucleotide (R00103, EC 3.6.1.22). Catalysed by NAD+ diphosphatase: AX769_09200.
  Nicotinamide D-ribonucleotide <=> NAD+. ATP + Nicotinamide D-ribonucleotide <=> Diphosphate + NAD+ (R00137, EC 2.7.7.18). Catalysed by nicotinate-nucleotide adenylyltransferase: AX769_10235.
  NAD+ => NADP+. ATP + NAD+ <=> ADP + NADP+ (R00104, EC 2.7.1.23). Catalysed by NAD+ kinase: AX769_11055, AX769_04890.
  NAD+ <=> NADP+. NADPH + NAD+ + H+ <=> NADP+ + NADH + H+ (R13176, EC 7.1.1.1). Catalysed by proton-translocating NAD(P)+ transhydrogenase subunit alpha: AX769_13675, AX769_13680, AX769_21435; proton-translocating NAD(P)+ transhydrogenase subunit beta: AX769_13670, AX769_21440.
  Nicotinamide D-ribonucleotide <=> Nicotinamide. Nicotinamide D-ribonucleotide + Diphosphate <=> Nicotinamide + 5-Phospho-alpha-D-ribose 1-diphosphate (R01271, EC 2.4.2.12). Catalysed by nicotinamide phosphoribosyltransferase: AX769_17855.
  Nicotinamide D-ribonucleotide => Nicotinate D-ribonucleotide. Nicotinamide D-ribonucleotide + H2O <=> Nicotinate D-ribonucleotide + Ammonia (R02322, EC 3.5.1.42). Catalysed by nicotinamide-nucleotide amidase: AX769_10855.
  Nicotinamide D-ribonucleotide => Nicotinamide-beta-riboside. Nicotinamide D-ribonucleotide + H2O <=> Nicotinamide-beta-riboside + Orthophosphate (R02323, EC 3.1.3.5). Catalysed by 5'-nucleotidase: AX769_02295.
  Nicotinamide-beta-riboside <=> Nicotinamide. Nicotinamide-beta-riboside + Orthophosphate <=> Nicotinamide + alpha-D-Ribose 1-phosphate (R02294, EC 2.4.2.1). Catalysed by purine-nucleoside phosphorylase: AX769_18270.

[Modules complete in this genome]
  NAD biosynthesis, aspartate => quinolinate => NAD (M00115)
